Organism: Malus domestica
Source: MapMan bin assignment (PLAZA 5.0)

Factor (3):
MD04G1090800, MD09G1002500, MD17G1006700

Factor (3):
MD12G1162900, MD13G1243600, MD16G1250200

Factor (2):
MD16G1000600, MD13G1007500

Factor (1):
MD13G1084200

MapMan bin: Photosynthesis > photophosphorylation > cytochrome b6/f complex > assembly > CCB cytochrome b6 maturation system (system IV)
Identifier: 1.1.2.9.1
Parent bin: Photosynthesis > photophosphorylation > cytochrome b6/f complex > assembly
Child terms with annotated genes: Photosynthesis > photophosphorylation > cytochrome b6/f complex > assembly > CCB cytochrome b6 maturation system (system IV) > assembly factor (CCB1) (3); Photosynthesis > photophosphorylation > cytochrome b6/f complex > assembly > CCB cytochrome b6 maturation system (system IV) > assembly factor (CCB2) (3); Photosynthesis > photophosphorylation > cytochrome b6/f complex > assembly > CCB cytochrome b6 maturation system (system IV) > assembly factor (CCB3) (2); Photosynthesis > photophosphorylation > cytochrome b6/f complex > assembly > CCB cytochrome b6 maturation system (system IV) > assembly factor (CCB4) (1)
